EMBL GEMs Defluviitalea phaphyphila Alg1: genome-scale metabolic model of Defluviitalea phaphyphila Alg1
Built automatically with CarveMe from the RefSeq genome (Machado et al. 2018, PMID 30192979).

The model has 1150 reactions, 877 metabolites and 513 genes. Metabolites by compartment: cytosol 623, periplasm 127, extracellular space 127.
The model file names no subsystems; reactions are grouped by the subsystem or pathway that their identifiers have in BiGG, VMH, KEGG or MetaCyc, so a group may be only a fragment of its pathway.

Subsystems (reactions, genes):
- Exchange and demand reactions: 128, 0
- Cell Envelope Biosynthesis: 100, 31
- Nucleotide Salvage Pathway: 92, 51
- Transport, Inner Membrane: 83, 17
- Glycerophospholipid metabolism: 80, 7
- Cofactor and Prosthetic Group Biosynthesis: 69, 54
- Transport: 61, 65
- Alternate Carbon Metabolism: 57, 50
- Transport, Outer Membrane Porin: 57, 3
- Membrane Lipid Metabolism: 27, 12
- Transport, extracellular: 25, 17
- Arginine and proline metabolism: 23, 20
- Tyrosine, Tryptophan, and Phenylalanine Metabolism: 23, 27
- Purine and Pyrimidine Biosynthesis: 21, 21
- Methionine Metabolism: 16, 10
- Valine, leucine, and isoleucine metabolism: 14, 13
- Glycolysis / Gluconeogenesis: 14, 16
- Reactions with no subsystem: 14, 14
- Inorganic Ion Transport and Metabolism: 14, 9
- Threonine and Lysine Metabolism: 13, 12
- Murein Recycling: 11, 6
- Citric Acid Cycle: 11, 6
- Folate Metabolism: 10, 7
- Pyruvate metabolism: 9, 13
- Histidine metabolism: 9, 10
- Cysteine Metabolism: 8, 8
- Amino Acid Metabolism: 8, 7
- Glycine and Serine Metabolism: 8, 9
- Pentose phosphate pathway: 8, 10
- Nucleotides and nucleic acids: 6, 2
- Energy Metabolism: 6, 8
- NAD Metabolism: 6, 4
- Alanine and Aspartate Metabolism: 5, 7
- Nitrogen metabolism: 5, 5
- Carbohydrates and related molecules: 5, 2
- Amino acids and related molecules: 4, 3
- Nucleotide Metabolism: 4, 4
- Transport, Outer Membrane: 4, 2
- Aromatic Compound degradation: 4, 0
- Pyrimidine metabolism: 4, 4
- Anaplerotic Reactions: 4, 3
- Lipopolysaccharide Biosynthesis / Recycling: 4, 0
- Lysine biosynthesis: 3, 2
- TCA cycle: 3, 2
- Oxidative Phosphorylation: 3, 3
- Folate biosynthesis: 3, 0
- Glutamate metabolism: 3, 8
- Methylglyoxal Metabolism: 3, 4
- Vitamins and Cofactor Biosynthesis: 3, 1
- Glycine, serine, alanine, and threonine metabolism: 3, 2
- Murein Biosynthesis: 3, 2
- Propanoate metabolism: 2, 2
- Nucleotides: 2, 3
- Glycerolipid metabolism: 2, 3
- Tryptophan metabolism: 2, 2
- Sulfur metabolism: 2, 0
- ATP-driven transport: 2, 8
- Membrane bioenergetics: 2, 1
- Polyprenyl Metabolism: 2, 1
- Glucan Metabolism: 2, 1
- Central Metabolism: 2, 1
- Biomass and maintenance functions: 2, 4
- Thiamine metabolism: 1, 1
- IMP Biosynthesis: 1, 2
- 1 2 Propanediol Catabolism: 1, 0
- Phenylalanine, tyrosine and tryptophan biosynthesis: 1, 2
- Alternate Carbon and Nitrogen source, Amines and Polyamines Metabolism: 1, 0
- Other Amino Acid Metabolism: 1, 1
- Secondary transporters: 1, 0
- Pyrimidine catabolism: 1, 1
- Fatty Acid Metabolism: 1, 0
- Fructose and mannose metabolism: 1, 0
- Glyoxylate Metabolism: 1, 2
- Glutathione metabolism: 1, 0
- Nitrite metabolism: 1, 1
- Butanoate metabolism: 1, 0
- Citrate cycle (TCA cycle): 1, 1
- Laminarine Metabolism: 1, 1
- Photosynthesis: 1, 2
- Nicotinate and nicotinamide metabolism: 1, 1
- Nitrate Reduction Pathway: 1, 3
- Aromatic Acid Breakdown: 1, 1
- Respiration: 1, 1
- Pentose and glucuronate interconversions: 1, 0
- Glyoxylate and dicarboxylate metabolism: 1, 0
- SUCC transport: 1, 1
- Phosphate and sulfur: 1, 0
- Aminosugar metabolism: 1, 0
- Aromatic Compounds Degradation, Toluene Pathway: 1, 0

Biomass reaction Biomass reaction: 0.000215957 10-Formyltetrahydrofolate + 0.497466 L-Alanine + 0.000215957 S-Adenosyl-L-methionine + 0.286451 L-Arginine + 0.233442 L-Asparagine + 0.233442 L-Aspartate + 52.4155 ATP + 0.00504062 Calcium + 0.00504062 Chloride + 0.000557809 Coenzyme A + 9.68419e-05 Co2+ + 0.129292 CTP + 0.000686609 Cu2+ + 0.0886878 L-Cysteine + 0.0253397 DATP + 0.0261638 DCTP + 0.0261638 DGTP + 0.0253397 DTTP + 0.000215957 Flavin adenine dinucleotide oxidized + 0.00650293 Fe2+ + 0.00756142 Fe3+ + 0.254849 L-Glutamine + 0.254849 L-Glutamate + 0.59329 Glycine + 0.208303 GTP + 47.0666 H2O + 0.0917461 L-Histidine + 0.281354 L-Isoleucine + 0.189029 Potassium + 0.436303 L-Leucine + 0.332324 L-Lysine + 0.148832 L-Methionine + 0.00840103 Magnesium + 0.000215957 5,10-Methylenetetrahydrofolate + 0.000669178 Mn2+ + 9.68419e-05 Menaquinol 8 + 0.00177318 Nicotinamide adenine dinucleotide + 0.000432883 Nicotinamide adenine dinucleotide phosphate + 0.179414 L-Phenylalanine + 0.214074 L-Proline + 0.000215957 Pyridoxal 5'-phosphate + 0.000215957 Riboflavin + 0.208977 L-Serine + 0.004201 Sulfate + 0.000215957 5,6,7,8-Tetrahydrofolate + 0.000215957 Thiamine diphosphate + 0.245675 L-Threonine + 0.0550478 L-Tryptophan + 0.133541 L-Tyrosine + 0.0968419 Undecaprenyl-diphospho-N-acetylmuramoyl-(N-acetylglucosamine)-L-ala-D-glu-meso-2,6-diaminopimeloyl-D-ala-D-ala + 0.139553 UTP + 0.409798 L-Valine + 0.000330231 Zinc => 52.2462 ADP + 52.2462 H+ + 52.242 Phosphate + 0.749462 Diphosphate